A KEGG organism pathway
Organism: Hippoglossus hippoglossus (Atlantic halibut) (Eukaryotes > Animals > Fishes > other Teleostei)
Projected from a reference pathway through KEGG orthologs, so not all of it need apply to this organism.

Reaction sequence 1:
(1) Lactosylceramide => GM3. CMP-N-acetylneuraminate + Lactosylceramide <=> CMP + GM3 (R05937, EC 2.4.3.9). Catalysed by lactosylceramide alpha-2,3-sialyltransferase (sialyltransferase 9): st3gal5 (117768951).
(2) GM3 => GD3. CMP-N-acetylneuraminate + GM3 <=> CMP + GD3 (R05940, EC 2.4.3.8). Catalysed by alpha-N-acetylneuraminate alpha-2,8-sialyltransferase (sialyltransferase 8A): st8sia1 (117756967).
(3) GD3 => GT3. CMP-N-acetylneuraminate + GD3 <=> CMP + GT3 (R05947, EC 2.4.3.8). Catalysed by alpha-N-acetyl-neuraminate alpha-2,8-sialyltransferase (sialyltransferase 8E): st8sia5 (117771479); alpha-N-acetylneuraminate alpha-2,8-sialyltransferase (sialyltransferase 8A): st8sia1.

Further reactions:
- Lactosylceramide => GA2. UDP-N-acetyl-D-galactosamine + Lactosylceramide <=> UDP + GA2 (R05938, EC 2.4.1.92). Catalysed by (N-Acetylneuraminyl)-galactosylglucosylceramide N-acetylgalactosaminyltransferase: b4galnt1b (117761296), b4galnt1a (117765024).
- GA2 => Asialo-GM1. UDP-D-galactose + GA2 <=> UDP + Asialo-GM1 (R05956, EC 2.4.1.62). Catalysed by ganglioside galactosyltransferase: b3galt4 (117764937).
- Asialo-GM1 => GM1b. CMP-N-acetylneuraminate + Asialo-GM1 <=> CMP + GM1b (R05957, EC 2.4.3.2). Catalysed by beta-galactoside alpha-2,3-sialyltransferase (sialyltransferase 4A): 117770782; beta-galactoside alpha-2,3-sialyltransferase (sialyltransferase 4B): st3gal2 (117762718).
- GM1b => GD1c. CMP-N-acetylneuraminate + GM1b <=> CMP + GD1c (R05958). Catalysed by alpha-N-acetyl-neuraminate alpha-2,8-sialyltransferase (sialyltransferase 8E): st8sia5.
- GM1b => GD1a. CMP-N-acetylneuraminate + GM1b <=> CMP + GD1a (R05959, EC 2.4.3.7). Catalysed by N-acetylgalactosaminide alpha-2,6-sialyltransferase (sialyltransferase 7C): st6galnac3 (117778820); N-acetylgalactosaminide alpha-2,6-sialyltransferase (sialyltransferase 7D): st6galnac4 (117771556); N-acetylgalactosaminide alpha-2,6-sialyltransferase (sialyltransferase 7E): st6galnac5b (117760704), st6galnac5a (117778804); N-acetylgalactosaminide alpha-2,6-sialyltransferase (sialyltransferase 7F): st6galnac6 (117771553).
- GM3 => GM2. UDP-N-acetyl-D-galactosamine + GM3 <=> UDP + GM2 (R05939, EC 2.4.1.92). Catalysed by (N-Acetylneuraminyl)-galactosylglucosylceramide N-acetylgalactosaminyltransferase: b4galnt1b, b4galnt1a.
- GM2 => GM1. UDP-D-galactose + GM2 <=> UDP + GM1 (R05941, EC 2.4.1.62). Catalysed by ganglioside galactosyltransferase: b3galt4.
- GM1 => GD1a. CMP-N-acetylneuraminate + GM1 <=> CMP + GD1a (R05942, EC 2.4.3.2). Catalysed by beta-galactoside alpha-2,3-sialyltransferase (sialyltransferase 4A): 117770782; beta-galactoside alpha-2,3-sialyltransferase (sialyltransferase 4B): st3gal2.
- GD1a => GT1a. CMP-N-acetylneuraminate + GD1a <=> CMP + GT1a (R05943, EC 2.4.3.-). Catalysed by alpha-N-acetyl-neuraminate alpha-2,8-sialyltransferase (sialyltransferase 8E): st8sia5.
- GD1a => GT1aalpha. CMP-N-acetylneuraminate + GD1a <=> CMP + GT1aalpha (R05945). Catalysed by N-acetylgalactosaminide alpha-2,6-sialyltransferase (sialyltransferase 7F): st6galnac6.
- GM1 => GM2. GM1 + H2O <=> GM2 + D-Galactose (R06010, EC 3.2.1.23). Catalysed by beta-galactosidase: glb1 (117766177).
- GM2 => GM3. GM2 + H2O <=> GM3 + N-Acetyl-D-galactosamine (R06004, EC 3.2.1.52). Catalysed by hexosaminidase: hexb (117771464).
- GD3 => GD2. UDP-N-acetyl-D-galactosamine + GD3 <=> UDP + GD2 (R05946, EC 2.4.1.92). Catalysed by (N-Acetylneuraminyl)-galactosylglucosylceramide N-acetylgalactosaminyltransferase: b4galnt1b, b4galnt1a.
- GD2 => GD1b. UDP-D-galactose + GD2 <=> UDP + GD1b (R05948, EC 2.4.1.62). Catalysed by ganglioside galactosyltransferase: b3galt4.
- GD1b => GT1b. CMP-N-acetylneuraminate + GD1b <=> CMP + GT1b (R05949, EC 2.4.3.2). Catalysed by beta-galactoside alpha-2,3-sialyltransferase (sialyltransferase 4A): 117770782; beta-galactoside alpha-2,3-sialyltransferase (sialyltransferase 4B): st3gal2.
- GT1b => GQ1b. CMP-N-acetylneuraminate + GT1b <=> CMP + GQ1b (R05950, EC 2.4.99.-). Catalysed by alpha-N-acetyl-neuraminate alpha-2,8-sialyltransferase (sialyltransferase 8E): st8sia5.
- GT1b => GQ1balpha. CMP-N-acetylneuraminate + GT1b <=> CMP + GQ1balpha (R05951). Catalysed by N-acetylgalactosaminide alpha-2,6-sialyltransferase (sialyltransferase 7F): st6galnac6.
- GT3 => GT2. UDP-N-acetyl-D-galactosamine + GT3 <=> UDP + GT2 (R05952, EC 2.4.1.92). Catalysed by (N-Acetylneuraminyl)-galactosylglucosylceramide N-acetylgalactosaminyltransferase: b4galnt1b, b4galnt1a.
- GT2 => GT1c. UDP-D-galactose + GT2 <=> UDP + GT1c (R05953, EC 2.4.1.62). Catalysed by ganglioside galactosyltransferase: b3galt4.

Other genes on the map:
- slc33a1 (117772696): MFS transporter, PAT family, solute carrier family 33 (acetyl-CoA transportor), member 1 [K03372; EC 2.3.1.-]

This pathway is Glycosphingolipid biosynthesis - ganglio series - Hippoglossus hippoglossus (Atlantic halibut).
KEGG pathway hhip00604
Class: Metabolism > Glycan biosynthesis and metabolism

Modules complete in this genome:
- Glycosphingolipid biosynthesis, ganglio series, LacCer => GT3 (M00069)
